Reactions with no subsystem in Lactobacillus florum 2F
Subsystem of AGORA2 Lactobacillus florum 2F, a genome-scale metabolic model of Lactobacillus florum 2F, version 2.01. It holds 1 reaction.

- 0.0030965 10-Formyltetrahydrofolate + 0.0030965 2-Demethylmenaquinone 8 + 0.0030965 5-Methyltetrahydrofolate + 0.0030965 acyl carrier protein + 0.025011 Peptidoglycan polymer (n subunits) + 0.0030965 Adenosylcobalamin + 0.42793 L-alanine + 0.0030965 S-Adenosyl-L-methionine + 0.2467 L-arginine + 0.20083 L-asparagine + 0.20083 L-aspartate + 40.1102 ATP + 0.0030965 calcium(2+) + 0.0030965 Chloride + 0.010648 cardiolipin (tetraoctadecanoyl, n-C18:0) + 0.010648 cardiolipin (14-methyl-hexadecanoyl, anteiso-C17) + 0.010648 cardiolipin (15-methyl-hexadecanoyl, iso-C17) + 0.0030965 Coenzyme A + 0.0030965 Co2+ + 0.084104 CTP + 0.0030965 Cu2+ + 0.076147 L-cysteine + 0.018746 dATP + 0.013298 dCTP + 0.013298 dGTP + DNA replication + 0.018746 dTTP + 0.0030965 Flavin adenine dinucleotide oxidized + 0.0030965 Fe2+ + 0.0030965 Fe3+ + 0.21909 L-glutamine + 0.21909 L-glutamate + 0.50987 Glycine + 0.001806 glycerol teichoic acid (n=45), linked, unsubstituted + 0.001806 glycerol teichoic acid (n=45), linked, D-ala substituted + 0.001806 glycerol teichoic acid (n=45), linked, glucose substituted + 0.0030965 Reduced glutathione + 0.13541 GTP + 35.5403 Water + 0.079264 L-histidine + 0.2418 L-isoleucine + 0.0030965 potassium + 0.37539 L-leucine + 0.28544 L-lysine + 0.1278 L-methionine + 0.0030965 magnesium + 0.0030965 Mn2+ + 0.0030965 Menaquinone 8 + 0.0030965 Nicotinamide adenine dinucleotide + 0.0030965 Nicotinamide adenine dinucleotide phosphate + 0.010648 phosphatidylethanolamine (dioctadecanoyl, n-C18:0) + 0.010648 Phosphatidylethanolamine (14-methyl-hexadecanoyl, anteiso-C17) + 0.010648 Phosphatidylethanolamine (15-methyl-hexadecanoyl, iso-C17) + 0.010648 Phosphatidylglycerol (dioctadecanoyl, n-C18:0) + 0.010648 Phosphatidylglycerol (14-methyl-hexadecanoyl, anteiso-C17) + 0.010648 Phosphatidylglycerol (15-methyl-hexadecanoyl, iso-C17) + 0.15452 L-phenylalanine + 0.0030965 Protoheme + 0.18435 L-proline + Protein biosynthesis + 0.0030965 Putrescine + 0.0030965 Pyridoxal 5-phosphate + 0.0030965 Ubiquinone-8 + 0.0030965 Riboflavin + RNA transcription + 0.17946 L-serine + 0.0030965 Siroheme + 0.0030965 sulfate + 0.0030965 Spermidine + 0.001885 minor teichoic acid (acetylgalactosamine glucose phosphate, n=30) + 0.0030965 5,6,7,8-Tetrahydrofolate + 0.0030965 Thiamine diphosphate + 0.21107 L-threonine + 0.047202 L-tryptophan + 0.12068 L-tyrosine + 0.025011 Undecaprenyl diphosphate + 0.090832 UTP + 0.35223 L-valine + 0.0030965 Zinc => 0.025011 Peptidoglycan polymer (n-1 subunits) + 40 ADP + 0.0030965 apoprotein + Produced biomass + 0.0030965 Cobinamide + 0.0030965 5,6-Dimethylbenzimidazole + 40 proton + 39.9969 hydrogenphosphate + 0.48461 Diphosphate in the cytoplasm. bio1, no gene assigned.